ternatin C3 biosynthesis

Organism: Helianthus annuus
Source: SunflowerCyc enzyme list, placed on PMN pathways by enzyme name (computationally predicted pathway/genome database)

Identifier: PWY-7280
Pathway class: Anthocyanin Biosynthesis
Linked pathways: ternatin C5 -> ternatin C5 biosynthesis
Expected taxonomic range: Magnoliopsida
Expected taxonomic range: Magnoliopsida
References: PMID 12482461, 14568080, 8991946, 9834153, 20054474

Summary (from the reference record of this pathway):
Ternatins are a group of 15 polyacetylated delphinidin glucosides that confer blue color to the petals of butterfly pea (Clitoria ternatea). The general structure of ternatins consists of malonylated delphinidin 3,3',5'-triglucosides having 3',5'-side chains with alternating D-glucose and p-coumaric acid units of varying lengths [PMID 8991946] [PMID 12482461]. Ternatins are categorized into three major groups, the A, B and D series that are characterized by either two D-glucose attached to the 3' and 5' position of the B-ring (A-series), a D-glucose and an acylated (p-coumaric acid) glucose chain (B-series) or two acylated glucose units (D-series) affixed to this position [PMID 9834153]. The variation of flower color depends on the chemical composition of the involved anthocyanins [PMID 20054474]. The blue flower color of butterfly-pea changes to other hues, such as mauve and white because of the lack of ternatins that contain acylated glucose units and an overall decreased content of anthocyanins [PMID 14568080]. The simplest ternatin is ternatin C5 (see ternatin C5 biosynthesis), which is the starting point for the formation of more complex ternatins, such as ternatin C3 (this pathway) and the most complex ternatin A1 and its intermediates. Ternatin C3 is an intermediate towards the formation of ternatin A1 which is formed through a series of acylation and glucosylation steps, however, the actual sequence and corresponding enzymes of this pathway remain to be characterized. The enzyme catalyzing the acylation of ternatin C5 to form ternatin C3 has been purified and cloned from petals of Clitoria ternatea and shown to belong to the class of serine carboxypeptide like acyltransferases utilizing 1-O-(4-coumaroyl)-β-D-glucose as acyl donor.

Steps:
1. ternatin C5 + 1-O-coumaroyl-β-D-glucose => ternatin C3 + D-glucopyranose (EC 2.3.1.-; RXN-14496)
   enzyme: delphinidin 3-(6\"-malonyl)glucoside-3',5'-diglucoside 6\"'-p-coumaroyltransferase, encoded by HanXRQChr15g0495041, HanXRQChr15g0495071, HanXRQChr15g0495051, HanXRQChr15g0495011, HanXRQChr10g0298521

Genes (5): HanXRQChr15g0495041, HanXRQChr15g0495071, HanXRQChr15g0495051, HanXRQChr15g0495011, HanXRQChr10g0298521
